4 hydroxyphenylacetate catabolism in Roseovarius pacificus DSM 29589
Subsystem of EMBL GEMs Roseovarius pacificus DSM 29589, a genome-scale metabolic model of Roseovarius pacificus DSM 29589. It holds 7 reactions and 7 genes.
The model file names no subsystems; reactions are grouped by the subsystem or pathway that their identifiers have in BiGG, VMH, KEGG or MetaCyc, so a group may be only a fragment of its pathway.

- FADH2 + O2 + 4-Hydroxyphenylacetate => FAD + H2O + 3-4-Dihydroxyphenylacetate in the cytosol. 4 hydroxyphenylacetate 3 monooxygenase FADH2 (EC 1.14.14.9), encoded by WP_073034201.1 or WP_073036922.1.
- O2 + 3-4-Dihydroxyphenylacetate => H+ + 2-Hydroxy-5-carboxymethylmuconate-Semialdehyde in the cytosol. 3 4 dihydroxyphenylacetate 2 3 dioxygenase (EC 1.13.11.15), no gene assigned.
- 5-Carboxymethyl-2-hydroxymuconate => 5-Carboxy-2-oxohept-3-enedioate in the cytosol. 5 carboxymethyl 2 hydroxymuconate delta isomerase (EC 5.3.3.10), no gene assigned.
- H+ + 5-Carboxy-2-oxohept-3-enedioate => CO2 + 2-Hydroxyhepta-2-4-dienedioate in the cytosol. 5 carboxy 2 oxohept 3 enedioate decarboxylation, encoded by WP_073034789.1 or WP_073035489.1.
- H2O + 2-Hydroxyhepta-2-4-dienedioate => 4-Hydroxy-2-ketopimelate in the cytosol. 2hh24dd hydratase, no gene assigned.
- 4-Hydroxy-2-ketopimelate => Pyruvate + Succinic semialdehyde in the cytosol. 4h2kpi Lyase (EC 4.1.2.52), encoded by WP_073034465.1.
- H+ + NADH + O2 + 4-Hydroxyphenylacetate => H2O + NAD+ + 3-4-Dihydroxyphenylacetate in the cytosol. 4 hydroxyphenylacetate 3 monooxygenase nadh (EC 1.14.14.9), encoded by WP_073034201.1 or WP_073036922.1 or WP_073037260.1 or (WP_073034201.1 and WP_073034215.1).

Genes: WP_073034465.1, WP_073034201.1, WP_073036922.1, WP_073037260.1, WP_073034215.1, WP_073034789.1, WP_073035489.1